Organism: Sequoiadendron giganteum
Source: MapMan bin assignment (PLAZA 5.0)

Zeaxanthin epoxidase (1):
SEGI_14380

Neoxanthin synthase (1):
SEGI_37456

Neoxanthin cleavage protein (2):
SEGI_13230, SEGI_33593

Xanthoxin oxidase molybdopterin sulfurase (1):
SEGI_23870

Aldehyde oxidase (1):
SEGI_31041

MapMan bin: Phytohormone action > abscisic acid > biosynthesis
Identifier: 11.1.1
Parent bin: Phytohormone action > abscisic acid
Child terms with annotated genes: Phytohormone action > abscisic acid > biosynthesis > zeaxanthin epoxidase (ABA1) (1); Phytohormone action > abscisic acid > biosynthesis > neoxanthin synthase (ABA4) (1); Phytohormone action > abscisic acid > biosynthesis > neoxanthin cleavage protein (2); Phytohormone action > abscisic acid > biosynthesis > xanthoxin oxidase molybdopterin sulfurase (ABA3) (1); Phytohormone action > abscisic acid > biosynthesis > abscisic aldehyde oxidase (1)
